Organism: Mycolicibacterium phlei DSM 43239 = CCUG 21000. Proteins placed by automatic annotation (unreviewed entries).

Sub-pathway: 1-deoxy-D-xylulose 5-phosphate from D-glyceraldehyde 3-phosphate and pyruvate
Step 1 of 1: 1-deoxy-D-xylulose-5-phosphate synthase (EC 2.2.1.7). Genes: dxs (MPHL21000_05565, A0A5N5V963)
  D-glyceraldehyde 3-phosphate + pyruvate + H(+) = 1-deoxy-D-xylulose 5-phosphate + CO2 [RHEA:12605]

Pathway: 1-deoxy-D-xylulose 5-phosphate biosynthesis (metabolic intermediate biosynthesis) in Mycolicibacterium phlei DSM 43239 = CCUG 21000.
